Aromatic Compound degradation in Sulfurovum riftiae 1812E
Subsystem of EMBL GEMs Sulfurovum riftiae 1812E, a genome-scale metabolic model of Sulfurovum riftiae 1812E. It holds 4 reactions and 1 gene.
The model file names no subsystems; reactions are grouped by the subsystem or pathway that their identifiers have in BiGG, VMH, KEGG or MetaCyc, so a group may be only a fragment of its pathway.

1. Benzoylsuccinyl-CoA thiolase (BSCT)
   CoA + 4 H+ + O-Succinylbenzoyl-CoA ⇌ Succinyl-CoA + Benzoyl-CoA  (cytosol)

2. Succinyl:benzoate CoA transferase (SUCBZT1)
   4 H+ + Succinyl-CoA + Benzoate ⇌ Succinate + Benzoyl-CoA  (cytosol)

3. Benzaldehyde dehydrogenase (BZDH), EC 1.2.1.29
   H2O + NAD+ + Benzaldehyde → 2 H+ + NADH + Benzoate  (cytosol)
   Genes: WP_067329956.1

4. VNDH 2 (VNDH_2), EC 1.2.1.64
   H2O + NAD+ + 4-Hydroxybenzaldehyde → 4-Hydroxybenzoate + 2 H+ + NADH  (cytosol)
   Genes: WP_067329956.1